Organism: Limnoglobus roseus PX52, genome GCF_008254045.1 (Planctomycetota); 7 of 8 orthologous groups of one pathway present.

- CysN, Sulfate adenylyltransferase large subunit (COG2895; EC 2.7.7.4): PX52LOC_RS07750 (WP_149109550.1, 638 aa)
  sulfate + ATP + H(+) = adenosine 5'-phosphosulfate + diphosphate
- CysC, Adenylylsulfate kinase (COG0529; EC 2.7.1.25): PX52LOC_RS07750 (WP_149109550.1, 638 aa), PX52LOC_RS24635 (WP_149112575.1, 230 aa)
  adenosine 5'-phosphosulfate + ATP = 3'-phosphoadenylyl sulfate + ADP + H(+)
- CysH, Phosphoadenylyl sulfate (PAPS) reductase (COG0175; EC 1.8.4.8): PX52LOC_RS07745 (WP_149109549.1, 304 aa), PX52LOC_RS13510 (WP_149110591.1, 244 aa)
  [thioredoxin]-disulfide + sulfite + adenosine 3',5'-bisphosphate + 2 H(+) = [thioredoxin]-dithiol + 3'-phosphoadenylyl sulfate
- CysJ, Sulfite reductase alpha subunit (flavoprotein) (COG0369; EC 1.8.1.2): PX52LOC_RS36300 (WP_149114671.1, 525 aa)
  hydrogen sulfide + 3 NADP(+) + 3 H2O = sulfite + 3 NADPH + 4 H(+)
- CysI, Sulfite reductase beta subunit (hemoprotein) (COG0155; EC 1.8.1.2): PX52LOC_RS24940 (WP_149112629.1, 570 aa), PX52LOC_RS36295 (WP_149114670.1, 601 aa)
  hydrogen sulfide + 3 NADP(+) + 3 H2O = sulfite + 3 NADPH + 4 H(+)
- CysE, Serine acetyltransferase (COG1045; EC 2.3.1.30): PX52LOC_RS05355 (WP_149109122.1, 320 aa)
  L-serine + acetyl-CoA = O-acetyl-L-serine + CoA
- CysK, Cysteine synthase (COG0031; EC 2.5.1.47): PX52LOC_RS15400 (WP_149110950.1, 314 aa), PX52LOC_RS16200 (WP_149111088.1, 453 aa), PX52LOC_RS20030 (WP_149111760.1, 454 aa), PX52LOC_RS21130 (WP_149111956.1, 339 aa)
  O-acetyl-L-serine + hydrogen sulfide = L-cysteine + acetate
Not found in this genome: MET3 (COG2046)

Pathway or system: Cysteine biosynthesis.
